Pathway: Circadian entrainment - Camelus dromedarius (Arabian camel)
KEGG pathway cdk04713
Organism: Camelus dromedarius (Arabian camel) (Eukaryotes > Animals > Mammals > Artiodactyla)
Projected from a reference pathway through KEGG orthologs, so not all of it need apply to this organism.
Class: Organismal Systems > Environmental adaptation

Interactions and regulation (reference wiring, genes placed by orthology)
- Key: -> activation, -| inhibition, => induced expression, =| repressed expression, --- binding, -+- dissociation, ..> indirect effect, -/- lost interaction, ... state change.
- ITPR1/ITPR3 is linked to NOS1 and CALM2 group (CALM2, CALML4, CALM1, CALM3, CALML6, CALML5) via Calcium cation
- CALM2 group -> CAMK2D group (CAMK2D, CAMK2B, CAMK2G, CAMK2A)
- CAMK2D group -> NOS1 (phosphorylation)
- CAMK2D group -> MAPK1/MAPK3 (indirect effect)
- NOS1 is linked to MAPK1/MAPK3 and RASD1 via Nitric oxide
- NOS1 --- C21H1orf226
- C21H1orf226 --- RASD1
- RASD1 -> GNAI3 group (GNAI3, GNAI2, GNAI1, GNAO1, GNB1, GNB2, GNB3, GNB4, GNB5, GNG3, GNG4, GNG5, GNG7, GNG8, GNG10, GNG11, GNG14, GNG12, GNG13, GNGT1, GNGT2, 116156024 [GNG4])
- GNAI3 group -> MAPK1/MAPK3 (indirect effect)
- MAPK1/MAPK3 -> RPS6KA5 (phosphorylation)
- RPS6KA5 -> CREB1 (phosphorylation)
- CREB1 => PER1/PER2/PER3; FOS
- RYR1/RYR2/RYR3 is linked to NOS1 and CALM2 group via Calcium cation
- L-Glutamate is linked to GRIA1 group (GRIA1, GRIA2, GRIA3, GRIA4) and GRIN1 group (GRIN1, GRIN2A, GRIN2B, GRIN2C, GRIN2D) (relation type not given)
- GRIN1 group is linked to NOS1 and CALM2 group via Calcium cation
- GRIN1 group -> CACNA1G/CACNA1H/CACNA1I (indirect effect)
- CACNA1G/CACNA1H/CACNA1I is linked to NOS1 and CALM2 group via Calcium cation
- GRIA1 group -> GRIN1 group (indirect effect)
- GRIN1 group -> CACNA1C/CACNA1D (indirect effect)
- CACNA1C/CACNA1D is linked to CALM2 group and NOS1 via Calcium cation
- NOS1 is linked to GUCY1A2 group (GUCY1A2, GUCY1A1, GUCY1B1, 105091014 [GUCY1B]) via Nitric oxide
- GUCY1A2 group is linked to PRKG1/PRKG2 via 3',5'-Cyclic GMP
- PRKG1/PRKG2 -> CREB1 (indirect effect)
- ADCYAP1 -> ADCYAP1R1
- ADCYAP1R1 -> GNAS group (GNAS, GNB1, GNB2, GNB3, GNB4, GNB5, GNG3, GNG4, GNG5, GNG7, GNG8, GNG10, GNG11, GNG14, GNG12, GNG13, GNGT1, GNGT2, 105095655 [GNAS], 116156024 [GNG4])
- GNAS group -> ADCY1 group (ADCY1, ADCY2, ADCY3, ADCY4, ADCY5, ADCY6, ADCY7, ADCY8, ADCY9, ADCY10, 105086742 [ADCY10])
- ADCY1 group is linked to PRKACB/PRKACA via 3',5'-Cyclic AMP
- PRKACB/PRKACA -> CREB1 (phosphorylation)
- PRKACB/PRKACA -> RPS6KA5 (indirect effect)
- ADCYAP1R1 -> GNAS/105095655 [GNAS]
- GNAS/105095655 [GNAS] -> ADCY1 group
- GNAS/105095655 [GNAS] -+- GNB1 group (GNB1, GNB2, GNB3, GNB4, GNB5, GNG3, GNG4, GNG5, GNG7, GNG8, GNG10, GNG11, GNG14, GNG12, GNG13, GNGT1, GNGT2, 116156024 [GNG4])
- GNB1 group -> MAPK1/MAPK3 (indirect effect)
- RASD1 -| GNB1 group; PRKACB/PRKACA (indirect effect)
- Melatonin is linked to MTNR1B and MTNR1A (relation type not given)
- MTNR1B -> GNAI2 group (GNAI3, GNAI2, GNAI1, GNB1, GNB2, GNB3, GNB4, GNB5, GNG3, GNG4, GNG5, GNG7, GNG8, GNG10, GNG11, GNG14, GNG12, GNG13, GNGT1, GNGT2, 116156024 [GNG4]); GNB2 group (GNB1, GNB2, GNB3, GNB4, GNB5, GNG3, GNG4, GNG5, GNG7, GNG8, GNG10, GNG11, GNG14, GNG12, GNG13, GNGT1, GNGT2, 105087414 [GNAQ], 116156024 [GNG4])
- GNAI2 group -| ADCY1 group
- GNB2 group -> PLCB2 group (PLCB2, PLCB1, PLCB4, PLCB3)
- PLCB2 group is linked to PRKCA/PRKCB/PRKCG via Diacylglycerol
- MTNR1A -> GNAI2 group
- GNAI2 group -> KCNJ3 group (KCNJ3, KCNJ6, KCNJ9, KCNJ5)

Genes
- CALM2 (105092364): calmodulin-2 [K02183]
- CALML4 (105093281): calmodulin-like protein 4 isoform X1 [K02183]
- CALM1 (105096001): calmodulin-1 [K02183]
- CALM3 (105104026): calmodulin-3 [K02183]
- CALML6 (105105602): LOW QUALITY PROTEIN: calmodulin-like protein 6 [K02183]
- CALML5 (116147086): calmodulin-like [K02183]
- PER2 (105105762): period circadian protein homolog 2 isoform X1 [K02633]
- PRKCA (105092299): protein kinase C alpha type isoform X1 [K02677; EC 2.7.11.13]
- MTNR1A (105102400): melatonin receptor type 1A [K04285]
- MTNR1B (105094616): melatonin receptor type 1B [K04286]
- PRKACB (105095035): cAMP-dependent protein kinase catalytic subunit beta isoform X1 [K04345; EC 2.7.11.11]
- PRKACA (105100776): cAMP-dependent protein kinase catalytic subunit alpha [K04345; EC 2.7.11.11]
- GNG14 (105104066): putative guanine nucleotide-binding protein G(I)/G(S)/G(O) subunit gamma-14 isoform X3 [K04347]
- GNG12 (116156911): guanine nucleotide-binding protein G(I)/G(S)/G(O) subunit gamma-12 [K04347]
- MAPK1 (105095214): mitogen-activated protein kinase 1 [K04371; EC 2.7.11.24]
- MAPK3 (105102769): mitogen-activated protein kinase 3 [K04371; EC 2.7.11.24]
- FOS (105086086): proto-oncogene c-Fos [K04379]
- RPS6KA5 (105095956): ribosomal protein S6 kinase alpha-5 isoform X1 [K04445; EC 2.7.11.1]
- CAMK2D (105089916): calcium/calmodulin-dependent protein kinase type II subunit delta isoform X8 [K04515; EC 2.7.11.17]
- CAMK2B (105092345): calcium/calmodulin-dependent protein kinase type II subunit beta isoform X1 [K04515; EC 2.7.11.17]
- CAMK2G (105092453): calcium/calmodulin-dependent protein kinase type II subunit gamma [K04515; EC 2.7.11.17]
- CAMK2A (105098484): calcium/calmodulin-dependent protein kinase type II subunit alpha isoform X1 [K04515; EC 2.7.11.17]
- GNAO1 (105096168): guanine nucleotide-binding protein G(o) subunit alpha isoform X1 [K04534]
- GNB1 (105105557): guanine nucleotide-binding protein G(I)/G(S)/G(T) subunit beta-1 [K04536]
- GNB2 (105088562): guanine nucleotide-binding protein G(I)/G(S)/G(T) subunit beta-2 [K04537]
- GNB4 (105085924): guanine nucleotide-binding protein subunit beta-4 [K04538]
- GNB5 (105086620): guanine nucleotide-binding protein subunit beta-5 [K04539]
- GNG3 (105091500): guanine nucleotide-binding protein G(I)/G(S)/G(O) subunit gamma-3 [K04540]
- GNG4 (105088827): guanine nucleotide-binding protein G(I)/G(S)/G(O) subunit gamma-4 [K04541]
- 116156024: guanine nucleotide-binding protein G(I)/G(S)/G(O) subunit gamma-4 [K04541]
- GNG5 (105095042): LOW QUALITY PROTEIN: guanine nucleotide-binding protein G(I)/G(S)/G(O) subunit gamma-5 [K04542]
- GNG7 (116148370): guanine nucleotide-binding protein G(I)/G(S)/G(O) subunit gamma-7 [K04543]
- GNG8 (105104028): guanine nucleotide-binding protein G(I)/G(S)/G(O) subunit gamma-8 isoform X5 [K04544]
- GNG10 (116152527): guanine nucleotide-binding protein G(I)/G(S)/G(O) subunit gamma-10 [K04545]
- GNG11 (105088740): guanine nucleotide-binding protein G(I)/G(S)/G(O) subunit gamma-11 [K04546]
- GNG13 (105098452): guanine nucleotide-binding protein G(I)/G(S)/G(O) subunit gamma-13 [K04547]
- GNGT1 (105088741): guanine nucleotide-binding protein G(T) subunit gamma-T1 [K04548]
- GNGT2 (116157907): guanine nucleotide-binding protein G(I)/G(S)/G(O) subunit gamma-T2 isoform X1 [K04549]
- ADCYAP1R1 (105095853): pituitary adenylate cyclase-activating polypeptide type I receptor isoform X1 [K04587]
- GNAI3 (105085647): guanine nucleotide-binding protein G(i) subunit alpha [K04630]
- GNAI2 (105087520): guanine nucleotide-binding protein G(i) subunit alpha-2 [K04630]
- GNAI1 (105100375): guanine nucleotide-binding protein G(i) subunit alpha-1 [K04630]
- 105095655: neuroendocrine secretory protein 55 [K04632]
- GNAS (105095656): LOW QUALITY PROTEIN: guanine nucleotide-binding protein G(s) subunit alpha isoforms XLas [K04632]
- 105087414: guanine nucleotide-binding protein G(q) subunit alpha isoform X1 [K04634]
- CACNA1C (105100748): voltage-dependent L-type calcium channel subunit alpha-1C isoform X1 [K04850]
- CACNA1D (105093176): voltage-dependent L-type calcium channel subunit alpha-1D isoform X1 [K04851]
- CACNA1G (105097747): voltage-dependent T-type calcium channel subunit alpha-1G isoform X1 [K04854]
- CACNA1H (105103333): voltage-dependent T-type calcium channel subunit alpha-1H isoform X1 [K04855]
- CACNA1I (105091987): LOW QUALITY PROTEIN: voltage-dependent T-type calcium channel subunit alpha-1I [K04856]
- ITPR1 (105093156): inositol 1,4,5-trisphosphate receptor type 1 isoform X2 [K04958]
- ITPR3 (105101373): inositol 1,4,5-trisphosphate receptor type 3 isoform X1 [K04960]
- RYR1 (105096948): ryanodine receptor 1 isoform X1 [K04961]
- RYR2 (105088820): ryanodine receptor 2 [K04962]
- RYR3 (105090026): ryanodine receptor 3 isoform X1 [K04963]
- KCNJ3 (105093719): G protein-activated inward rectifier potassium channel 1 isoform X1 [K04997]
- KCNJ5 (105094272): G protein-activated inward rectifier potassium channel 4 [K04999]
- KCNJ6 (105103945): G protein-activated inward rectifier potassium channel 2 [K05000]
- KCNJ9 (105100147): G protein-activated inward rectifier potassium channel 3 [K05002]
- GRIA1 (105095156): glutamate receptor 1 isoform X1 [K05197]
- GRIA2 (105101175): glutamate receptor 2 isoform X3 [K05198]
- GRIA3 (105098887): glutamate receptor 3 isoform X1 [K05199]
- GRIA4 (105095418): glutamate receptor 4 isoform X1 [K05200]
- GRIN1 (105106183): glutamate receptor ionotropic, NMDA 1 isoform X1 [K05208]
- GRIN2A (105089056): glutamate receptor ionotropic, NMDA 2A [K05209]
- GRIN2B (105096536): glutamate receptor ionotropic, NMDA 2B [K05210]
- GRIN2C (105104658): LOW QUALITY PROTEIN: glutamate receptor ionotropic, NMDA 2C [K05211]
- GRIN2D (105098957): LOW QUALITY PROTEIN: glutamate receptor ionotropic, NMDA 2D [K05212]
- ADCYAP1 (105086153): pituitary adenylate cyclase-activating polypeptide [K05262]
- PLCB2 (105096910): LOW QUALITY PROTEIN: 1-phosphatidylinositol 4,5-bisphosphate phosphodiesterase beta-2 [K05858; EC 3.1.4.11]
- PLCB1 (105101292): 1-phosphatidylinositol 4,5-bisphosphate phosphodiesterase beta-1 isoform X1 [K05858; EC 3.1.4.11]
- PLCB4 (105101500): 1-phosphatidylinositol 4,5-bisphosphate phosphodiesterase beta-4 isoform X1 [K05858; EC 3.1.4.11]
- PLCB3 (105101545): 1-phosphatidylinositol 4,5-bisphosphate phosphodiesterase beta-3 isoform X4 [K05858; EC 3.1.4.11]
- CREB1 (105093562): cyclic AMP-responsive element-binding protein 1 isoform X2 [K05870]
- PRKG1 (105085256): cGMP-dependent protein kinase 1 isoform X1 [K07376; EC 2.7.11.12]
- GNB3 (105098202): guanine nucleotide-binding protein G(I)/G(S)/G(T) subunit beta-3 [K07825]
- RASD1 (105100584): RAS, dexamethasone-induced Ras-related protein 1 [K07843]
- ADCY1 (105095715): adenylate cyclase type 1 [K08041; EC 4.6.1.1]
- ADCY2 (105094039): LOW QUALITY PROTEIN: adenylate cyclase type 2 [K08042; EC 4.6.1.1]
- ADCY3 (105100030): adenylate cyclase type 3 isoform X5 [K08043; EC 4.6.1.1]
- ADCY4 (105102432): adenylate cyclase type 4 isoform X1 [K08044; EC 4.6.1.1]
- ADCY5 (105090284): LOW QUALITY PROTEIN: adenylate cyclase type 5 [K08045; EC 4.6.1.1]
- ADCY6 (105103816): adenylate cyclase type 6 isoform X1 [K08046; EC 4.6.1.1]
- ADCY7 (105097528): adenylate cyclase type 7 isoform X1 [K08047; EC 4.6.1.1]
- ADCY8 (105096450): adenylate cyclase type 8 isoform X2 [K08048; EC 4.6.1.1]
- ADCY9 (105099828): adenylate cyclase type 9 [K08049; EC 4.6.1.1]
- 105086742: adenylate cyclase type 10-like isoform X7 [K11265; EC 4.6.1.1]
- ADCY10 (105092727): adenylate cyclase type 10 [K11265; EC 4.6.1.1]
- GUCY1A2 (105099193): LOW QUALITY PROTEIN: guanylate cyclase soluble subunit alpha-2 [K12318; EC 4.6.1.2]
- GUCY1A1 (105101181): guanylate cyclase soluble subunit alpha-1 isoform X1 [K12318; EC 4.6.1.2]
- 105091014: guanylate cyclase soluble subunit beta-2-like [K12319; EC 4.6.1.2]
- GUCY1B1 (105101179): guanylate cyclase soluble subunit beta-1 isoform X1 [K12319; EC 4.6.1.2]
- NOS1 (105104911): nitric oxide synthase, brain isoform X1 [K13240; EC 1.14.13.39]
- C21H1orf226 (105092694): uncharacterized protein C1orf226 homolog isoform X1 [K16513]
- PRKG2 (105091814): cGMP-dependent protein kinase 2 [K19477; EC 2.7.11.12]
- PRKCB (105094833): protein kinase C beta type isoform X1 [K19662; EC 2.7.11.13]
- PRKCG (105103265): protein kinase C gamma type [K19663; EC 2.7.11.13]
- PER1 (105102995): period circadian protein homolog 1 isoform X1 [K21944]
- PER3 (105107088): LOW QUALITY PROTEIN: period circadian protein homolog 3 [K21945]
